CDP-diacylglycerol biosynthesis in Embleya scabrispora

Class: Phospholipid metabolism. Proteins placed by automatic annotation (unreviewed entries).

Sub-pathway: CDP-diacylglycerol from sn-glycerol 3-phosphate
Step 3 of 3: phosphatidate cytidylyltransferase (EC 2.7.7.41). Genes: B4N89_21105 (A0A1T3P2C7)
  a 1,2-diacyl-sn-glycero-3-phosphate + CTP + H(+) = a CDP-1,2-diacyl-sn-glycerol + diphosphate [RHEA:16229]
